# Predicted complex ADGRE2-DMAC1-DNAJC22-HRH1 and others
Organism: Homo sapiens
Complex Portal accession: CPX-18545

Components:
- HRH1 (Histamine H1 receptor, UniProt P35367)
- OCIAD2 (OCIA domain-containing protein 2, UniProt Q56VL3)
- TMC4 (Voltage-gated chloride channel TMC4, UniProt Q7Z404)
- DNAJC22 (DnaJ homolog subfamily C member 22, UniProt Q8N4W6)
- TSPAN14 (Tetraspanin-14, UniProt Q8NG11)
- TMEM54 (Transmembrane protein 54, UniProt Q969K7)
- DMAC1 (Distal membrane-arm assembly complex protein 1, UniProt Q96GE9)
- ADGRE2 (Adhesion G protein-coupled receptor E2, UniProt Q9UHX3)

hu.MAP: huMAP3_13549.1
Evidence: machine learning method evidence used in automatic assertion (ECO:0008004)